Pathway: Riboflavin metabolism - Advenella mimigardefordensis
KEGG pathway amim00740
Organism: Advenella mimigardefordensis (Prokaryotes > Bacteria > Betaproteobacteria > Advenella)
Projected from a reference pathway through KEGG orthologs, so not all of it need apply to this organism.
Class: Metabolism > Metabolism of cofactors and vitamins

Riboflavin biosynthesis, plants and bacteria, GTP => riboflavin/FMN/FAD (module M00125, partly present):
1. GTP => 2,5-Diamino-6-(5-phospho-D-ribosylamino)pyrimidin-4(3H)-one. GTP + 4 H2O <=> Formate + 2,5-Diamino-6-(5-phospho-D-ribosylamino)pyrimidin-4(3H)-one + 2 Orthophosphate (R00425, EC 3.5.4.25). Catalysed by 3,4-dihydroxy 2-butanone 4-phosphate synthase / GTP cyclohydrolase II: ribBA (MIM_c32130).
2. 2,5-Diamino-6-(5-phospho-D-ribosylamino)pyrimidin-4(3H)-one => 5-Amino-6-(5'-phosphoribosylamino)uracil. 2,5-Diamino-6-(5-phospho-D-ribosylamino)pyrimidin-4(3H)-one + H2O <=> 5-Amino-6-(5'-phosphoribosylamino)uracil + Ammonia (R03459, EC 3.5.4.26). Catalysed by diaminohydroxyphosphoribosylaminopyrimidine deaminase / 5-amino-6-(5-phosphoribosylamino)uracil reductase: ribD (MIM_c29200).
3. 5-Amino-6-(5'-phosphoribosylamino)uracil => 5-Amino-6-(5'-phospho-D-ribitylamino)uracil. 5-Amino-6-(5'-phospho-D-ribitylamino)uracil + NADP+ <=> 5-Amino-6-(5'-phosphoribosylamino)uracil + NADPH + H+ (R03458, EC 1.1.1.193). Catalysed by diaminohydroxyphosphoribosylaminopyrimidine deaminase / 5-amino-6-(5-phosphoribosylamino)uracil reductase: ribD.
4. 5-Amino-6-(5'-phospho-D-ribitylamino)uracil => 5-Amino-6-(1-D-ribitylamino)uracil. Reaction R07280. No gene is listed for this step.
5. New starting compound: D-Ribulose 5-phosphate => L-3,4-Dihydroxybutan-2-one 4-phosphate. D-Ribulose 5-phosphate <=> L-3,4-Dihydroxybutan-2-one 4-phosphate + Formate (R07281, EC 4.1.99.12). Catalysed by 3,4-dihydroxy 2-butanone 4-phosphate synthase / GTP cyclohydrolase II: ribBA.
6. 5-Amino-6-(1-D-ribitylamino)uracil + L-3,4-Dihydroxybutan-2-one 4-phosphate => 6,7-Dimethyl-8-(D-ribityl)lumazine. 5-Amino-6-(1-D-ribitylamino)uracil + L-3,4-Dihydroxybutan-2-one 4-phosphate <=> 6,7-Dimethyl-8-(D-ribityl)lumazine + 2 H2O + Orthophosphate (R04457, EC 2.5.1.78). Catalysed by 6,7-dimethyl-8-ribityllumazine synthase: ribH1 (MIM_c22550), ribH2 (MIM_c32120).
7. 6,7-Dimethyl-8-(D-ribityl)lumazine => Riboflavin. 2 6,7-Dimethyl-8-(D-ribityl)lumazine <=> Riboflavin + 5-Amino-6-(1-D-ribitylamino)uracil (R00066, EC 2.5.1.9). Catalysed by riboflavin synthase: ribE (MIM_c29190).
8. Riboflavin => FMN. ATP + Riboflavin <=> ADP + FMN (R00549, EC 2.7.1.26). Catalysed by riboflavin kinase / FMN adenylyltransferase: ribF (MIM_c16000).
9. FMN => FAD. ATP + FMN <=> Diphosphate + FAD (R00161, EC 2.7.7.2). Catalysed by riboflavin kinase / FMN adenylyltransferase: ribF.

Further reactions:
- Dimethylallyl phosphate + Reduced FMN => Prenylated FMNH2. Dimethylallyl phosphate + Reduced FMN <=> Prenylated FMNH2 + Orthophosphate (R11225, EC 2.5.1.129). Catalysed by flavin prenyltransferase: MIM_c05250.
- FMN => Reduced FMN. Reduced FMN + NADP+ <=> FMN + NADPH + H+ (R05706, EC 1.5.1.38). Catalysed by FMN reductase: MIM_c01500.
- Dimethylallyl diphosphate => Dimethylallyl phosphate. Dimethylallyl diphosphate + H2O <=> Dimethylallyl phosphate + Orthophosphate (R12896, EC 3.6.1.-). Catalysed by ADP-ribose diphosphatase: MIM_c28340.
